Phosphatidylethanolamine biosynthesis in Desulfitobacterium chlororespirans DSM 11544

Class: Phospholipid metabolism. Proteins placed by automatic annotation (unreviewed entries).

Sub-pathway: phosphatidylethanolamine from CDP-diacylglycerol
Step 2 of 2: phosphatidylserine decarboxylase (EC 4.1.1.65). Genes: psd (SAMN02745215_03105, A0A1M7U6M5)
  a 1,2-diacyl-sn-glycero-3-phospho-L-serine + H(+) = a 1,2-diacyl-sn-glycero-3-phosphoethanolamine + CO2 [RHEA:20828]
